Na+-translocating NADH dehydrogenase in Cardiobacterium hominis NCTC10426

Genome GCF_900637305.1 (Gammaproteobacteria); 7 of 7 orthologous groups present.

- NqrA, Na+-transporting NADH:ubiquinone oxidoreductase, subunit NqrA (COG1726; EC 7.2.1.1): EL199_RS04380 (WP_004139106.1, 447 aa)
- NqrB, Na+-transporting NADH:ubiquinone oxidoreductase, subunit NqrB (COG1805; EC 7.2.1.1): EL199_RS04385 (WP_004139108.1, 382 aa)
- NqrC, Na+-transporting NADH:ubiquinone oxidoreductase, subunit NqrC (COG2869; EC 7.2.1.1): EL199_RS04390 (WP_004139110.1, 280 aa)
- NqrD, Na+-transporting NADH:ubiquinone oxidoreductase, subunit NqrD (COG1347; EC 7.2.1.1): EL199_RS04395 (WP_004139112.1, 227 aa)
- NqrE, Na+-transporting NADH:ubiquinone oxidoreductase, subunit NqrE (COG2209; EC 7.2.1.1): EL199_RS04400 (WP_004139114.1, 203 aa)
- NqrF, Na+-transporting NADH:ubiquinone oxidoreductase, subunit NqrF (COG2871; EC 7.2.1.1): EL199_RS04405 (WP_004139116.1, 405 aa)
- NqrM, Na+-NQR maturation protein NqrM (COG2991): EL199_RS04415 (WP_004139121.1, 72 aa)
